Protoheme biosynthesis in Mesoflavibacter zeaxanthinifaciens subsp. sabulilitoris

Class: Porphyrin-containing compound metabolism. Proteins placed by automatic annotation (unreviewed entries).

Sub-pathway: protoheme from protoporphyrin-IX
Step 1 of 1: protoporphyrin ferrochelatase (EC 4.98.1.1); coproporphyrin ferrochelatase (EC 4.99.1.9). Genes: hemH (C7H61_13420, A0A2T1N6D7)
  heme b + 2 H(+) = protoporphyrin IX + Fe(2+) [RHEA:22584]
  Fe-coproporphyrin III + 2 H(+) = coproporphyrin III + Fe(2+) [RHEA:49572]
